One subsystem of AGORA2 Bacteroides caccae ERR2221357, a genome-scale metabolic model of Bacteroides caccae ERR2221357, version 2.01: 301 reactions (part 1 of 2).

1. (S)-propane-1,2-diol diffusion extracellular to periplasm
   (S)-propane-1,2-diol [extracellular space] <-> (S)-propane-1,2-diol [periplasm]

2. S-Propane-1,2-diol facilitated transport, periplasmatic
   (S)-propane-1,2-diol [periplasm] <-> (S)-propane-1,2-diol [cytosol]

3. meso-2,6-Diaminoheptanedioate diffusion extracellular to periplasm
   meso-2,6-Diaminoheptanedioate [extracellular space] <-> meso-2,6-Diaminoheptanedioate [periplasm]

4. meso-2,6-Diaminoheptanedioate transport via proton symport, reversible, periplasmatic
   meso-2,6-Diaminoheptanedioate [periplasm] + H+ [periplasm] <-> meso-2,6-Diaminoheptanedioate [cytosol] + H+ [cytosol]

5. 4-Aminobutanoate diffusion extracellular to periplasm
   4-Aminobutanoate [extracellular space] <-> 4-Aminobutanoate [periplasm]

6. Transport of 4-Aminobutyrate  via Proton Symport, Reversible, periplasmatic
   4-Aminobutanoate [periplasm] + H+ [periplasm] <-> 4-Aminobutanoate [cytosol] + H+ [cytosol]

7. 4-Aminobenzoate diffusion extracellular to periplasm
   4-Aminobenzoate [extracellular space] <-> 4-Aminobenzoate [periplasm]

8. 4-aminobenzoic acid transport via proton symport, periplasmatic
   4-Aminobenzoate [periplasm] + H+ [periplasm] -> 4-Aminobenzoate [cytosol] + H+ [cytosol]

9. Dimer GalNAc-GlcA diffusion extracellular to periplasm
   Dimer GalNAc-GlcA [extracellular space] <-> Dimer GalNAc-GlcA [periplasm]

10. Dimer GalNAc-IdoA2S diffusion extracellular to periplasm
   Dimer GalNAc-IdoA2S [extracellular space] <-> Dimer GalNAc-IdoA2S [periplasm]

11. Dimer GalNAc-IdoA diffusion extracellular to periplasm
   Dimer GalNAc-IdoA [extracellular space] <-> Dimer GalNAc-IdoA [periplasm]

12. N-acetyl-D-galactosamine diffusion extracellular to periplasm
   N-acetyl-D-galactosamine [extracellular space] <-> N-acetyl-D-galactosamine [periplasm]

13. N-acetylgalactosamine reversible transport via proton symport, periplasmatic
   N-acetyl-D-galactosamine [periplasm] + H+ [periplasm] <-> N-acetyl-D-galactosamine [cytosol] + H+ [cytosol]

14. N-acetyl-D-glucosamine diffusion extracellular to periplasm
   N-acetyl-D-glucosamine [extracellular space] <-> N-acetyl-D-glucosamine [periplasm]

15. acgam[c] transport via proton symport, periplasmatic
   N-acetyl-D-glucosamine [periplasm] + H+ [periplasm] <-> N-acetyl-D-glucosamine [cytosol] + H+ [cytosol]

16. N-acetylneuraminate diffusion extracellular to periplasm
   N-acetylneuraminate [extracellular space] <-> N-acetylneuraminate [periplasm]

17. N-acetylneuraminic acid uptake via ABC transporter, periplasmatic
   N-acetylneuraminate [periplasm] + ATP [cytosol] + H2O [cytosol] -> N-acetylneuraminate [cytosol] + ADP [cytosol] + H+ [cytosol] + phosphate [cytosol]

18. acetate diffusion extracellular to periplasm
   Acetate [extracellular space] <-> Acetate [periplasm]

19. Acetate Reversible Transport via Proton Symport, periplasmatic
   Acetate [periplasm] + H+ [periplasm] <-> Acetate [cytosol] + H+ [cytosol]

20. Adenine diffusion extracellular to periplasm
   Adenine [extracellular space] <-> Adenine [periplasm]

21. Adenosine diffusion extracellular to periplasm
   Adenosine [extracellular space] <-> Adenosine [periplasm]

22. Adenosine Transport Cnt3, periplasmatic
   Adenosine [periplasm] + H+ [periplasm] <-> Adenosine [cytosol] + H+ [cytosol]

23. Adenosylcobalamin diffusion extracellular to periplasm
   Adenosylcobalamin [extracellular space] <-> Adenosylcobalamin [periplasm]

24. Adenosylcobalamin transport via ABC system, periplasmatic
   Adenosylcobalamin [periplasm] + ATP [cytosol] + H2O [cytosol] -> Adenosylcobalamin [cytosol] + ADP [cytosol] + H+ [cytosol] + phosphate [cytosol]

25. L-alanine diffusion extracellular to periplasm
   L-alanine [extracellular space] <-> L-alanine [periplasm]

26. L-Alanine Reversible Transport via Proton Symport, periplasmatic
   L-alanine [periplasm] + H+ [periplasm] <-> L-alanine [cytosol] + H+ [cytosol]

27. Larch arabinogalactan, gal/ara 6:1, small amount of glcur, MW ~ 116000 diffusion extracellular to periplasm
   Larch arabinogalactan [extracellular space] <-> Larch arabinogalactan [periplasm]

28. Arabinotriose diffusion extracellular to periplasm
   Arabinotriose [extracellular space] <-> Arabinotriose [periplasm]

29. L-arabinose diffusion extracellular to periplasm
   L-arabinose [extracellular space] <-> L-arabinose [periplasm]

30. L-arabinose transport via ABC system, periplasmatic, EC 3.6.3.17
   L-arabinose [periplasm] + ATP [cytosol] + H2O [cytosol] -> ADP [cytosol] + L-arabinose [cytosol] + H+ [cytosol] + phosphate [cytosol]

31. L-arginine diffusion extracellular to periplasm
   L-arginine [extracellular space] <-> L-arginine [periplasm]

32. L arginine transport in via proton symport, periplasmatic
   L-arginine [periplasm] + H+ [periplasm] -> L-arginine [cytosol] + H+ [cytosol]

33. Arsenobetaine diffusion extracellular to periplasm
   Arsenobetaine [extracellular space] <-> Arsenobetaine [periplasm]

34. arsenobetaine transport in via ABC system, periplasmatic
   Arsenobetaine [periplasm] + ATP [cytosol] + H2O [cytosol] -> ADP [cytosol] + Arsenobetaine [cytosol] + H+ [cytosol] + phosphate [cytosol]

35. L-asparagine diffusion extracellular to periplasm
   L-asparagine [extracellular space] <-> L-asparagine [periplasm]

36. L-asparagine reversible transport via proton symport, periplasmatic
   L-asparagine [periplasm] + H+ [periplasm] <-> L-asparagine [cytosol] + H+ [cytosol]

37. L-aspartate diffusion extracellular to periplasm
   L-aspartate [extracellular space] <-> L-aspartate [periplasm]

38. L-aspartate reversible transport via proton symport, periplasmatic
   L-aspartate [periplasm] + H+ [periplasm] <-> L-aspartate [cytosol] + H+ [cytosol]

39. Biotin diffusion extracellular to periplasm
   Biotin [extracellular space] <-> Biotin [periplasm]

40. Biotin transport via ABC system, periplasmatic
   ATP [cytosol] + Biotin [periplasm] + H2O [cytosol] -> ADP [cytosol] + Biotin [cytosol] + H+ [cytosol] + phosphate [cytosol]

41. calcium(2+) diffusion extracellular to periplasm, EC 3.6.3.8
   calcium(2+) [extracellular space] <-> calcium(2+) [periplasm]

42. Calcium transport via proton antiport, irreversible, periplasmatic
   calcium(2+) [periplasm] + H+ [cytosol] -> calcium(2+) [cytosol] + H+ [periplasm]

43. Cob(I)alamin diffusion extracellular to periplasm
   Cob(I)alamin [extracellular space] <-> Cob(I)alamin [periplasm]

44. Cob(1)alamin transport via ABC system, periplasmatic, EC 3.6.3.33
   ATP [cytosol] + Cob(I)alamin [periplasm] + H2O [cytosol] -> ADP [cytosol] + Cob(I)alamin [cytosol] + H+ [cytosol] + phosphate [cytosol]

45. Cob(II)alamin diffusion extracellular to periplasm
   Cob(II)alamin [extracellular space] <-> Cob(II)alamin [periplasm]

46. Cob(II)alamin transport via ABC system, periplasmatic
   ATP [cytosol] + Cob(II)alamin [periplasm] + H2O [cytosol] -> ADP [cytosol] + Cob(II)alamin [cytosol] + H+ [cytosol] + phosphate [cytosol]

47. cadmium transport out via ABC system, periplasmatic
   ATP [cytosol] + Cadmium [cytosol] + H2O [cytosol] -> ADP [cytosol] + Cadmium [periplasm] + H+ [cytosol] + phosphate [cytosol]

48. Cadmium diffusion extracellular to periplasm
   Cadmium [extracellular space] <-> Cadmium [periplasm]

49. cellobiose diffusion extracellular to periplasm
   cellobiose [extracellular space] <-> cellobiose [periplasm]

50. Cellobiose transport via ATP transporter, periplasmatic
   ATP [cytosol] + cellobiose [periplasm] + H2O [cytosol] -> ADP [cytosol] + cellobiose [cytosol] + H+ [cytosol] + phosphate [cytosol]

51. Citrate diffusion extracellular to periplasm
   Citrate [extracellular space] <-> Citrate [periplasm]

52. iron (III) dicitrate transport via ABC system, periplasmatic
   ATP [cytosol] + 2 Citrate [periplasm] + Fe3+ [periplasm] + H2O [cytosol] -> ADP [cytosol] + 2 Citrate [cytosol] + Fe3+ [cytosol] + H+ [cytosol] + phosphate [cytosol]

53. Chloride diffusion extracellular to periplasm
   Chloride [extracellular space] <-> Chloride [periplasm]

54. Major Facilitator(MFS) TCDB:2.A.1.14.6, periplasmatic
   Chloride [periplasm] <-> Chloride [cytosol]

55. carbon dioxide diffusion extracellular to periplasm
   CO2 [extracellular space] <-> CO2 [periplasm]

56. CO2 Transporter via Diffusion, periplasmatic
   CO2 [periplasm] <-> CO2 [cytosol]

57. Co2+ diffusion extracellular to periplasm
   Co2+ [extracellular space] <-> Co2+ [periplasm]

58. cobalt transport in/out via permease (no H+), periplasmatic
   Co2+ [cytosol] <-> Co2+ [periplasm]

59. Core 2 diffusion extracellular to periplasm
   Core 2 [extracellular space] <-> Core 2 [periplasm]

60. Core 3 diffusion extracellular to periplasm
   Core 3 [extracellular space] <-> Core 3 [periplasm]

61. Core 4 diffusion extracellular to periplasm
   Core 4 [extracellular space] <-> Core 4 [periplasm]

62. Core 5 diffusion extracellular to periplasm
   Core 5 [extracellular space] <-> Core 5 [periplasm]

63. Core 6 diffusion extracellular to periplasm
   Core 6 [extracellular space] <-> Core 6 [periplasm]

64. Core 7 diffusion extracellular to periplasm
   Core 7 [extracellular space] <-> Core 7 [periplasm]

65. Core 8 diffusion extracellular to periplasm
   Core 8 [extracellular space] <-> Core 8 [periplasm]

66. chromate transport out via proton antiport, periplasmatic
   chromate [cytosol] + H+ [periplasm] <-> chromate [periplasm] + H+ [cytosol]

67. chromate diffusion extracellular to periplasm
   chromate [extracellular space] <-> chromate [periplasm]

68. Not degradable product CSABCPASE_A/B, Gal4S-Gal-Xyl-L-Ser-protein diffusion extracellular to periplasm
   Not degradable product CSABCPASE_A/B, Gal4S-Gal-Xyl-L-Ser-protein [extracellular space] <-> Not degradable product CSABCPASE_A/B, Gal4S-Gal-Xyl-L-Ser-protein [periplasm]

69. Dimer GalNAc4S-GlcA diffusion extracellular to periplasm
   Dimer GalNAc4S-GlcA [extracellular space] <-> Dimer GalNAc4S-GlcA [periplasm]

70. chondroitin sulfate A (GalNAc4S-GlcA) proteoglycan diffusion extracellular to periplasm
   chondroitin sulfate A (GalNAc4S-GlcA) proteoglycan [extracellular space] <-> chondroitin sulfate A (GalNAc4S-GlcA) proteoglycan [periplasm]

71. Dimer GalNAc4S-IdoA2S diffusion extracellular to periplasm
   Dimer GalNAc4S-IdoA2S [extracellular space] <-> Dimer GalNAc4S-IdoA2S [periplasm]

72. chondroitin sulfate B / dermatan sulfate (IdoA2S-GalNAc4S) proteoglycan diffusion extracellular to periplasm
   chondroitin sulfate B / dermatan sulfate (IdoA2S-GalNAc4S) proteoglycan [extracellular space] <-> chondroitin sulfate B / dermatan sulfate (IdoA2S-GalNAc4S) proteoglycan [periplasm]

73. Dimer GalNAc6S-GlcA diffusion extracellular to periplasm
   Dimer GalNAc6S-GlcA [extracellular space] <-> Dimer GalNAc6S-GlcA [periplasm]

74. Not degradable product CSABCPASE_C, Gal6S-Gal-Xyl-L-Ser-protein diffusion extracellular to periplasm
   Not degradable product CSABCPASE_C, Gal6S-Gal-Xyl-L-Ser-protein [extracellular space] <-> Not degradable product CSABCPASE_C, Gal6S-Gal-Xyl-L-Ser-protein [periplasm]

75. chondroitin sulfate C (GalNAc6S-GlcA) proteoglycan diffusion extracellular to periplasm
   chondroitin sulfate C (GalNAc6S-GlcA) proteoglycan [extracellular space] <-> chondroitin sulfate C (GalNAc6S-GlcA) proteoglycan [periplasm]

76. crotonobetaine diffusion extracellular to periplasm
   crotonobetaine [extracellular space] <-> crotonobetaine [periplasm]

77. Crotono-betaine ABC transport, periplasmatic
   ATP [cytosol] + crotonobetaine [periplasm] + H2O [cytosol] -> ADP [cytosol] + crotonobetaine [cytosol] + H+ [cytosol] + phosphate [cytosol]

78. Cu2+ diffusion extracellular to periplasm
   Cu2+ [extracellular space] <-> Cu2+ [periplasm]

79. Copper transport via ABC system, periplasmatic
   ATP [cytosol] + Cu2+ [periplasm] + H2O [cytosol] -> ADP [cytosol] + Cu2+ [cytosol] + H+ [cytosol] + phosphate [cytosol]

80. Copper export via ATPase, periplasmatic
   ATP [cytosol] + Cu2+ [cytosol] + H2O [cytosol] -> ADP [cytosol] + Cu2+ [periplasm] + H+ [cytosol] + phosphate [cytosol]

81. L-cysteine diffusion extracellular to periplasm
   L-cysteine [extracellular space] <-> L-cysteine [periplasm]

82. L-cysteine reversible transport via proton symport, periplasmatic
   L-cysteine [periplasm] + H+ [periplasm] <-> L-cysteine [cytosol] + H+ [cytosol]

83. Cytidine diffusion extracellular to periplasm
   Cytidine [extracellular space] <-> Cytidine [periplasm]

84. Cytidine Transport in via Proton Symport, Reversible, periplasmatic
   Cytidine [periplasm] + H+ [periplasm] <-> Cytidine [cytosol] + H+ [cytosol]

85. 2-deoxyadenosine diffusion extracellular to periplasm
   2-deoxyadenosine [extracellular space] <-> 2-deoxyadenosine [periplasm]

86. deoxyadenosine transport in via proton symport reversible, periplasmatic
   2-deoxyadenosine [periplasm] + H+ [periplasm] <-> 2-deoxyadenosine [cytosol] + H+ [cytosol]

87. Deoxycytidine diffusion extracellular to periplasm
   Deoxycytidine [extracellular space] <-> Deoxycytidine [periplasm]

88. deoxycytidine transport in via proton symport reversible, periplasmatic
   Deoxycytidine [periplasm] + H+ [periplasm] <-> Deoxycytidine [cytosol] + H+ [cytosol]

89. Dextrin diffusion extracellular to periplasm
   Dextrin [extracellular space] <-> Dextrin [periplasm]

90. Dextrin uptake via ABC transporter, periplasmatic
   ATP [cytosol] + Dextrin [periplasm] + H2O [cytosol] -> ADP [cytosol] + Dextrin [cytosol] + H+ [cytosol] + phosphate [cytosol]

91. Deoxyguanosine diffusion extracellular to periplasm
   Deoxyguanosine [extracellular space] <-> Deoxyguanosine [periplasm]

92. deoxyguanosine transport in via proton symport, periplasmatic
   Deoxyguanosine [periplasm] + H+ [periplasm] -> Deoxyguanosine [cytosol] + H+ [cytosol]

93. Deoxyinosine diffusion extracellular to periplasm
   Deoxyinosine [extracellular space] <-> Deoxyinosine [periplasm]

94. deoxyinosine transport in via proton symport, periplasmatic
   Deoxyinosine [periplasm] + H+ [periplasm] -> Deoxyinosine [cytosol] + H+ [cytosol]

95. disialyl-T antigen diffusion extracellular to periplasm
   disialyl-T antigen [extracellular space] <-> disialyl-T antigen [periplasm]

96. Deoxyuridine diffusion extracellular to periplasm
   Deoxyuridine [extracellular space] <-> Deoxyuridine [periplasm]

97. deoxyuridine transport in via proton symport, periplasmatic
   Deoxyuridine [periplasm] + H+ [periplasm] -> Deoxyuridine [cytosol] + H+ [cytosol]

98. F1alpha diffusion extracellular to periplasm
   F1alpha [extracellular space] <-> F1alpha [periplasm]

99. Fe2+ diffusion extracellular to periplasm
   Fe2+ [extracellular space] <-> Fe2+ [periplasm]

100. iron (II) transport via ABC system, periplasmatic
   ATP [cytosol] + Fe2+ [periplasm] + H2O [cytosol] -> ADP [cytosol] + Fe2+ [cytosol] + H+ [cytosol] + phosphate [cytosol]

101. Fe3+ diffusion extracellular to periplasm
   Fe3+ [extracellular space] <-> Fe3+ [periplasm]

102. iron (III) transport via ABC system, periplasmatic, EC 3.6.3.30
   ATP [cytosol] + Fe3+ [periplasm] + H2O [cytosol] -> ADP [cytosol] + Fe3+ [cytosol] + H+ [cytosol] + phosphate [cytosol]

103. Folate diffusion extracellular to periplasm
   Folate [extracellular space] <-> Folate [periplasm]

104. Folate transport via ECF transporter, periplasmatic
   ATP [cytosol] + Folate [periplasm] + H2O [cytosol] -> ADP [cytosol] + Folate [cytosol] + H+ [cytosol] + phosphate [cytosol]

105. Formate diffusion extracellular to periplasm
   Formate [extracellular space] <-> Formate [periplasm]

106. formate transport via diffusion, periplasmatic
   Formate [periplasm] <-> Formate [cytosol]

107. D-Fructose diffusion extracellular to periplasm
   D-Fructose [extracellular space] <-> D-Fructose [periplasm]

108. D-fructose transport in via proton symport reversible, periplasmatic
   D-Fructose [periplasm] + H+ [periplasm] <-> D-Fructose [cytosol] + H+ [cytosol]

109. L-fucose diffusion extracellular to periplasm
   L-fucose [extracellular space] <-> L-fucose [periplasm]

110. L-fucose transport via proton symport (2 per proton), periplasmatic
   2 L-fucose [periplasm] + H+ [periplasm] <-> 2 L-fucose [cytosol] + H+ [cytosol]

111. Fumarate diffusion extracellular to periplasm
   Fumarate [extracellular space] <-> Fumarate [periplasm]

112. fumarate irreversible transport via symport, periplasmatic
   Fumarate [periplasm] + H+ [periplasm] -> Fumarate [cytosol] + H+ [cytosol]

113. galactitol diffusion extracellular to periplasm
   galactitol [extracellular space] <-> galactitol [periplasm]

114. Galactitol transport via PEP:Pyr PTS, periplasmatic
   galactitol [periplasm] + Phosphoenolpyruvate [cytosol] -> Galactitol 1-phosphate [cytosol] + Pyruvate [cytosol]

115. Transport of Pyruvate Reversible via Proton Symport, periplasmatic
   H+ [periplasm] + Pyruvate [periplasm] <-> H+ [cytosol] + Pyruvate [cytosol]

116. galacturonate transport in via proton symport, periplasmatic
   D-Galacturonate [cytosol] + H+ [cytosol] <-> D-Galacturonate [periplasm] + H+ [periplasm]

117. D-Galacturonate diffusion extracellular to periplasm
   D-Galacturonate [extracellular space] <-> D-Galacturonate [periplasm]

118. D-Galactose diffusion extracellular to periplasm
   D-Galactose [extracellular space] <-> D-Galactose [periplasm]

119. D-galactose transport via ABC system, periplasmatic, EC 3.6.3.17
   ATP [cytosol] + D-Galactose [periplasm] + H2O [cytosol] -> ADP [cytosol] + D-Galactose [cytosol] + H+ [cytosol] + phosphate [cytosol]

120. D-Glucosamine diffusion extracellular to periplasm
   D-Glucosamine [extracellular space] <-> D-Glucosamine [periplasm]

121. glucosamine transport (proton symport), periplasmatic
   D-Glucosamine [periplasm] + H+ [periplasm] <-> D-Glucosamine [cytosol] + H+ [cytosol]

122. gamma-butyrobetaine diffusion extracellular to periplasm
   gamma-butyrobetaine [extracellular space] <-> gamma-butyrobetaine [periplasm]

123. gbbtn[c] ABC transport, periplasmatic
   ATP [cytosol] + gamma-butyrobetaine [periplasm] + H2O [cytosol] -> ADP [cytosol] + gamma-butyrobetaine [cytosol] + H+ [cytosol] + phosphate [cytosol]

124. D-glucuronate diffusion extracellular to periplasm
   D-glucuronate [extracellular space] <-> D-glucuronate [periplasm]

125. glucuronate transport in via proton symport, periplasmatic
   D-glucuronate [periplasm] + H+ [periplasm] <-> D-glucuronate [cytosol] + H+ [cytosol]

126. D-glucose diffusion extracellular to periplasm
   D-glucose [extracellular space] <-> D-glucose [periplasm]

127. D-glucose transport via ABC system, periplasmatic, EC 3.6.3.17
   ATP [cytosol] + D-glucose [periplasm] + H2O [cytosol] -> ADP [cytosol] + D-glucose [cytosol] + H+ [cytosol] + phosphate [cytosol]

128. L-glutamine diffusion extracellular to periplasm
   L-glutamine [extracellular space] <-> L-glutamine [periplasm]

129. L-glutamine reversible transport via proton symport, periplasmatic
   L-glutamine [periplasm] + H+ [periplasm] <-> L-glutamine [cytosol] + H+ [cytosol]

130. L-glutamate diffusion extracellular to periplasm
   L-glutamate [extracellular space] <-> L-glutamate [periplasm]

131. L-glutamate transport via proton symport, reversible, periplasmatic
   L-glutamate [periplasm] + H+ [periplasm] <-> L-glutamate [cytosol] + H+ [cytosol]

132. glycine betaine diffusion extracellular to periplasm
   glycine betaine [extracellular space] <-> glycine betaine [periplasm]

133. Glycine betaine transport via ABC system, periplasmatic
   ATP [cytosol] + glycine betaine [periplasm] + H2O [cytosol] -> ADP [cytosol] + glycine betaine [cytosol] + H+ [cytosol] + phosphate [cytosol]

134. GlcNAc-alpha-1,4-Core 1 diffusion extracellular to periplasm
   GlcNAc-alpha-1,4-Core 1 [extracellular space] <-> GlcNAc-alpha-1,4-Core 1 [periplasm]

135. GlcNAc-alpha-1,4-Core 2 diffusion extracellular to periplasm
   GlcNAc-alpha-1,4-Core 2 [extracellular space] <-> GlcNAc-alpha-1,4-Core 2 [periplasm]

136. Guanosine diffusion extracellular to periplasm
   Guanosine [extracellular space] <-> Guanosine [periplasm]

137. Guanosine Transport in via Proton Symport Reversible, periplasmatic
   Guanosine [periplasm] + H+ [periplasm] <-> Guanosine [cytosol] + H+ [cytosol]

138. Oxidized glutathione diffusion extracellular to periplasm
   Oxidized glutathione [extracellular space] <-> Oxidized glutathione [periplasm]

139. oxidized glutathione irreversible uniport, periplasmatic
   Oxidized glutathione [periplasm] -> Oxidized glutathione [cytosol]

140. Water diffusion extracellular to periplasm
   H2O [extracellular space] <-> H2O [periplasm]

141. H2O Transport via Diffusion, periplasmatic
   H2O [periplasm] <-> H2O [cytosol]

142. Hydrogen sulfide diffusion extracellular to periplasm
   Hydrogen sulfide [extracellular space] <-> Hydrogen sulfide [periplasm]

143. h2s transport (diffusion), periplasmatic
   Hydrogen sulfide [periplasm] <-> Hydrogen sulfide [cytosol]

144. hydrogen transport, periplasmatic
   Hydrogen [cytosol] <-> Hydrogen [periplasm]

145. Hydrogen diffusion extracellular to periplasm
   Hydrogen [extracellular space] <-> Hydrogen [periplasm]

146. hyaluronan degradation product 1 diffusion extracellular to periplasm
   hyaluronan degradation product 1 [extracellular space] <-> hyaluronan degradation product 1 [periplasm]

147. hyaluronan biosynthesis, precursor 1 diffusion extracellular to periplasm
   hyaluronan biosynthesis, precursor 1 [extracellular space] <-> hyaluronan biosynthesis, precursor 1 [periplasm]

148. hyaluronan diffusion extracellular to periplasm
   hyaluronan [extracellular space] <-> hyaluronan [periplasm]

149. Mercury (Hg+2) ABC transporter, periplasmatic
   ATP [cytosol] + H2O [cytosol] + Hg2+ [cytosol] -> ADP [cytosol] + H+ [cytosol] + Hg2+ [periplasm] + phosphate [cytosol]

150. Hg2+ diffusion extracellular to periplasm
   Hg2+ [extracellular space] <-> Hg2+ [periplasm]

151. L-histidine diffusion extracellular to periplasm
   L-histidine [extracellular space] <-> L-histidine [periplasm]

152. L-histidine reversible transport via proton symport, periplasmatic
   H+ [periplasm] + L-histidine [periplasm] <-> H+ [cytosol] + L-histidine [cytosol]

Subsystem: Transport, periplasmatic